Abscisate biosynthesis in Juglans regia

Class: Plant hormone biosynthesis. Proteins placed by automatic annotation (unreviewed entries).

Member: zeaxanthin epoxidase (EC 1.14.15.21). Genes: LOC109009082 (A0A2I4GM52)
  all-trans-zeaxanthin + 4 reduced [2Fe-2S]-[ferredoxin] + 2 O2 + 4 H(+) = all-trans-violaxanthin + 4 oxidized [2Fe-2S]-[ferredoxin] + 2 H2O [RHEA:32443]
